Biotin metabolism in Cupriavidus pinatubonensis (strain JMP134 / LMG 1197)
Subsystem of Path2Models BMID000000141901, a genome-scale metabolic model of Cupriavidus pinatubonensis (strain JMP134 / LMG 1197). It holds 17 reactions and 31 genes.
The model assigns no subsystems; reactions are grouped by the KEGG pathway of their KEGG reaction, so a group may be only a fragment of its pathway. Arrows are two-way because the pipeline did not curate directions.

reaction | equation | compartment | EC | gene rule | PMID
MNXR48741_i: Biotinyl-5'-AMP:apo-[carboxylase] ligase (AMP-forming) | H(+) + AMP + Holo-[carboxylase] <=> biotinyl-5'-AMP + Apo-[carboxylase] | intracellular | 6.3.4.10, 6.3.4.11, 6.3.4.15, 6.3.4.9 | Reut_A0102 | -
MNXR934_i: biotin:CoA ligase (AMP-forming) | H(+) + ATP + biotin <=> diphosphate(3-) + biotinyl-5'-AMP | intracellular | 6.2.1.11, 6.3.4.10, 6.3.4.11, 6.3.4.15, 6.3.4.9 | Reut_A0102 | -
MNXR1141_i: 6-Carboxyhyxanoate:CoA ligase (AMP-forming) | diphosphate(3-) + AMP + pimeloyl-CoA(5-) <=> CoA + pimelate(2-) + ATP | intracellular | 6.2.1.14 | MetaCyc_GIW3_148_MONOMER | -
MNXR1455_i: 7,8-Diaminononanoate:carbon-dioxide cyclo-ligase | 3 H(+) + dethiobiotin(1-) + ADP + phosphate <=> 7,8-diaminononanoate cation + CO(2) + ATP | intracellular | 6.3.3.3 | Reut_A0149 or MetaCyc_GIW3_149_MONOMER | -
MNXR733_i: 6-Carboxyhexanoyl-CoA:L-alanine C-carboxyhexanoyltransferase (decarboxylating) | H(+) + L-alanine zwitterion + pimeloyl-CoA(5-) <=> 8-amino-7-oxononanoic acid zwitterion + CoA + CO(2) | intracellular | 2.3.1.47 | Reut_A0148 or MetaCyc_GIW3_148_MONOMER | -
MNXR700_i: S-Adenosyl-L-methionine:8-amino-7-oxononanoate aminotransferase | 8-amino-7-oxononanoic acid zwitterion + S-adenosyl-L-methionine <=> 7,8-diaminononanoate cation + S-adenosyl-4-methylthio-2-oxobutanoate | intracellular | 2.6.1.62 | Reut_A0147 or MetaCyc_GIW3_147_MONOMER | -
MNXR61376_i: RXN-11484.c | 8-amino-7-oxononanoic acid zwitterion + CO(2) + holo-[acyl-carrier protein] <=> Pimelyl-[acyl-carrier protein] + L-alanine zwitterion | intracellular | 2.3.1.47 | Reut_A0148 | -
MNXR61371_i: glutaryl-[acp]-methyl-ester:malonyl-[acyl-carrier protein] C-acyltransferase (decarboxylating) | CO(2) + holo-[acyl-carrier protein] + 3-Ketopimeloyl-[acp] methyl ester <=> carboxyacetyl-[acyl-carrier protein] + Glutaryl-[acp] methyl ester | intracellular | 2.3.1.179, 2.3.1.41 | Reut_B3927 or Reut_A2261 | -
MNXR61370_i: glutaryl-[acp]-methyl-ester:NADP+ oxidoreductase | H(+) + NADPH + Enoylglutaryl-[acp] methyl ester <=> NADP(+) + Glutaryl-[acp] methyl ester | intracellular | 1.3.1.10 | Reut_A0628 or Reut_A2130 | -
MNXR61368_i: 3-hydroxyglutaryl-[acp]-methyl-ester:NADP+ oxidoreductase | H(+) + NADPH + 3-Ketoglutaryl-[acp] methyl ester <=> NADP(+) + 3-Hydroxyglutaryl-[acp] methyl ester | intracellular | 1.1.1.100 | Reut_A1570 or Reut_A1622 or Reut_A2263 or Reut_A2505 or Reut_A2616 or Reut_A2858 or Reut_B3486 or Reut_B3848 or Reut_B3871 or Reut_B3935 or Reut_B4170 or Reut_B4557 or Reut_B4754 or Reut_C6224 or Reut_C6276 or Reut_C6315 or Reut_C6404 | -
MNXR61369_i: 3-hydroxyglutaryl-[acp]-methyl-ester hydro-lyase | H2O + Enoylglutaryl-[acp] methyl ester <=> 3-Hydroxyglutaryl-[acp] methyl ester | intracellular | 4.2.1.59 | Reut_A1870 | -
MNXR61372_i: 3-hydroxypimeloyl-[acp]-methyl-ester:NADP+ oxidoreductase | H(+) + NADPH + 3-Ketopimeloyl-[acp] methyl ester <=> NADP(+) + 3-Hydroxypimeloyl-[acp] methyl ester | intracellular | 1.1.1.100 | Reut_A1570 or Reut_A1622 or Reut_A2263 or Reut_A2505 or Reut_A2616 or Reut_A2858 or Reut_B3486 or Reut_B3848 or Reut_B3871 or Reut_B3935 or Reut_B4170 or Reut_B4557 or Reut_B4754 or Reut_C6224 or Reut_C6276 or Reut_C6315 or Reut_C6404 | -
MNXR61373_i: 3-hydroxypimeloyl-[acp]-methyl-ester hydro-lyase | H2O + Enoylpimeloyl-[acp] methyl ester <=> 3-Hydroxypimeloyl-[acp] methyl ester | intracellular | 4.2.1.59 | Reut_A1870 | -
MNXR61374_i: pimelyl-[acyl-carrier protein]-methyl-ester:NADP+ oxidoreductase | H(+) + NADPH + Enoylpimeloyl-[acp] methyl ester <=> Pimelyl-[acyl-carrier protein] methyl ester + NADP(+) | intracellular | 1.3.1.10 | Reut_A0628 or Reut_A2130 | -
MNXR61181_i: S-adenosyl-L-methionine:malonyl-CoA O-methyltransferase | H(+) + S-adenosyl-L-homocysteine + Malonyl-[acp] methyl ester <=> S-adenosyl-L-methionine + carboxyacetyl-[acyl-carrier protein] | intracellular | 2.1.1.197 | Reut_A0312 | -
MNXR59220_i: dethiobiotin:sulfur sulfurtransferase | 2 H(+) + dethiobiotin(1-) + 2 S-adenosyl-L-methionine + 2 e(-) + a sulfur acceptor <=> biotin + 2 5'-deoxyadenosine + 2 L-methionine zwitterion | intracellular | 2.8.1.6 | Reut_A0150 | -
MNXR61367_i: malonyl-[acyl-carrier protein]-methyl-ester:malonyl-[acyl-carrier protein] C-acyltransferase | CO(2) + holo-[acyl-carrier protein] + 3-Ketoglutaryl-[acp] methyl ester <=> carboxyacetyl-[acyl-carrier protein] + Malonyl-[acp] methyl ester | intracellular | 2.3.1.179, 2.3.1.41 | Reut_B3927 or Reut_A2261 | -